Galactose metabolism in Noviherbaspirillum denitrificans

Class: Carbohydrate metabolism. Proteins placed by automatic annotation (unreviewed entries).

Member: UDP-glucose 4-epimerase (EC 5.1.3.2). Genes: AYR66_18225 (A0A254TEQ9)
  UDP-alpha-D-glucose = UDP-alpha-D-galactose [RHEA:22168]
